A KEGG organism pathway
Organism: Lysobacter capsici (Prokaryotes > Bacteria > other Gammaproteobacteria > Lysobacter)
Derived from the reference map by orthology, which does not show that the pathway is active here.

[Genes]
- mutS (LC55x_1989): DNA mismatch repair protein MutS [K03555]
- mutL (LC55x_2054): DNA mismatch repair MutL family protein [K03572]
- uvrD (LC55x_5055): DNA helicase II [K03657; EC 5.6.2.4]
- LC55x_2803: exonuclease family protein [K01141; EC 3.1.11.1]
- xseA (LC55x_3396): exodeoxyribonuclease VII, large subunit [K03601; EC 3.1.11.6]
- xseB (LC55x_1842): exodeoxyribonuclease VII, small subunit [K03602; EC 3.1.11.6]
- recJ (LC55x_2485): single-stranded-DNA-specific exonuclease RecJ [K07462; EC 3.1.-.-]
- ssb (LC55x_1483): single-stranded DNA-binding family protein [K03111]
- LC55x_1847: DNA polymerase III, &alpha subunit [K02337; EC 2.7.7.7]
- dnaN (LC55x_0002): DNA polymerase III, beta subunit [K02338; EC 2.7.7.7]
- dnaX (LC55x_3469): DNA polymerase III, subunit gamma and tau [K02343; EC 2.7.7.7]
- holA (LC55x_1797): DNA polymerase III, delta subunit [K02340; EC 2.7.7.7]
- holB (LC55x_3442): DNA polymerase III, delta' subunit [K02341; EC 2.7.7.7]
- dnaQ (LC55x_3496): DNA polymerase III, epsilon subunit [K02342; EC 2.7.7.7]
- LC55x_4337: DNA polymerase III chi subunit, HolC family protein [K02339; EC 2.7.7.7]
- ligA (LC55x_2915): DNA ligase, NAD-dependent [K01972; EC 6.5.1.2]

This pathway is Mismatch repair - Lysobacter capsici.
KEGG pathway lcp03430
Class: Genetic Information Processing > Replication and repair
